Pathway: Ascorbate and aldarate metabolism - Cohnella cholangitidis
KEGG pathway cchl00053
Organism: Cohnella cholangitidis (Prokaryotes > Bacteria > Bacilli > Cohnella)
The steps and any description are KEGG's general ones. This genome's genes are matched to them by orthology.
Only part of this genome's gene assignments is listed here.
Class: Metabolism > Carbohydrate metabolism

Reactions:
- UDP-glucose => UDP-glucuronate. UDP-glucose + H2O + 2 NAD+ <=> UDP-glucuronate + 2 NADH + 2 H+ (R00286, EC 1.1.1.22). Catalysed by UDPglucose 6-dehydrogenase: FPL14_05855, FPL14_10800.
- L-Ribulose 5-phosphate <=> D-Xylulose 5-phosphate (R05850, EC 5.1.3.4). Catalysed by L-ribulose-5-phosphate 4-epimerase: araD (FPL14_19660).
- D-Glucuronolactone <=> D-Glucarate. D-Glucuronolactone + NAD+ + 2 H2O <=> D-Glucarate + NADH + H+ (R02957, EC 1.2.1.3). Catalysed by aldehyde dehydrogenase (NAD+): FPL14_08005.
- 2,5-Dioxopentanoate <=> 2-Oxoglutarate. 2,5-Dioxopentanoate + NADP+ + H2O <=> 2-Oxoglutarate + NADPH + H+ (R00264, EC 1.2.1.3). Catalysed by aldehyde dehydrogenase (NAD+): FPL14_08005.
